# Porphyrin metabolism - Limnohabitans sp. 63ED37-2
KEGG pathway lih00860
Organism: Limnohabitans sp. 63ED37-2 (Prokaryotes > Bacteria > Betaproteobacteria > Limnohabitans)
Genes are placed on KEGG's reference pathway by orthology. The organism may not use every step.
Class: Metabolism > Metabolism of cofactors and vitamins

Porphyrins are a group of chemical compounds with the backbone ring structure consisting of four linked pyrrole units. Metal complexes of porphyrins, as well as those of corrinoids with the one-carbon shorter ring structure, play important biological roles. They include iron-containing heme, magnesium-containing chlorophyll, nickel-containing coenzyme F430 and cobalt-containing cobamide (such as vitamin B12 coenzyme) as shown in this map.

Heme biosynthesis, plants and bacteria, glutamate => heme (module M00121, complete in this genome)
(1) L-Glutamate => L-Glutamyl-tRNA(Glu). tRNA(Glu) + L-Glutamate + ATP <=> L-Glutamyl-tRNA(Glu) + Diphosphate + AMP (R05578, EC 6.1.1.17). Catalysed by glutamyl-tRNA synthetase: gltX (L63ED372_00766).
(2) L-Glutamyl-tRNA(Glu) => (S)-4-Amino-5-oxopentanoate. L-Glutamyl-tRNA(Glu) + NADPH + H+ <=> (S)-4-Amino-5-oxopentanoate + tRNA(Glu) + NADP+ (R04109, EC 1.2.1.70). Catalysed by glutamyl-tRNA reductase: hemA (L63ED372_02539).
(3) (S)-4-Amino-5-oxopentanoate => 5-Aminolevulinate. 5-Aminolevulinate <=> (S)-4-Amino-5-oxopentanoate (R02272, EC 5.4.3.8). Catalysed by glutamate-1-semialdehyde 2,1-aminomutase: hemL_1 (L63ED372_02093), hemL_2 (L63ED372_02198).
(4) 5-Aminolevulinate => Porphobilinogen. 2 5-Aminolevulinate <=> Porphobilinogen + 2 H2O (R00036, EC 4.2.1.24). Catalysed by porphobilinogen synthase: hemB (L63ED372_02851).
(5) Porphobilinogen => Hydroxymethylbilane. 4 Porphobilinogen + H2O <=> Hydroxymethylbilane + 4 Ammonia (R00084, EC 2.5.1.61). Catalysed by hydroxymethylbilane synthase: hemC (L63ED372_00800).
(6) Hydroxymethylbilane => Uroporphyrinogen III. Hydroxymethylbilane <=> Uroporphyrinogen III + H2O (R03165, EC 4.2.1.75). Catalysed by uroporphyrinogen-III synthase: hemD (L63ED372_00801).
(7) Uroporphyrinogen III => Coproporphyrinogen III. Uroporphyrinogen III <=> Coproporphyrinogen III + 4 CO2 (R03197, EC 4.1.1.37). Catalysed by uroporphyrinogen decarboxylase: hemE_1 (L63ED372_00024), hemE_2 (L63ED372_00683).
(8) Coproporphyrinogen III => Protoporphyrinogen IX. Coproporphyrinogen III + Oxygen <=> Protoporphyrinogen IX + 2 CO2 + 2 H2O (R03220, EC 1.3.3.3). Catalysed by coproporphyrinogen III oxidase: hemF (L63ED372_01496). Alternatively: Coproporphyrinogen III + 2 S-Adenosyl-L-methionine <=> Protoporphyrinogen IX + 2 CO2 + 2 L-Methionine + 2 5'-Deoxyadenosine (R06895, EC 1.3.98.3). Catalysed by oxygen-independent coproporphyrinogen III oxidase: hemN_2 (L63ED372_01595).
(9) Protoporphyrinogen IX => Protoporphyrin. Protoporphyrinogen IX + 3 Acceptor <=> Protoporphyrin + 3 Reduced acceptor (R12605, EC 1.3.99.-). Catalysed by protoporphyrinogen IX oxidase: L63ED372_02850.
(10) Protoporphyrin => Heme. Protoporphyrin + Fe2+ <=> Heme + 2 H+ (R00310, EC 4.98.1.1). Catalysed by protoporphyrin/coproporphyrin ferrochelatase: hemH (L63ED372_01023).

Further reactions
Uroporphyrinogen III => Precorrin 2. 2 S-Adenosyl-L-methionine + Uroporphyrinogen III <=> 2 S-Adenosyl-L-homocysteine + Precorrin 2 (R03194, EC 2.1.1.107). Catalysed by uroporphyrin-III C-methyltransferase: sumT (L63ED372_01110).
Sirohydrochlorin => Cobalt-sirohydrochlorin. Sirohydrochlorin + Cobalt ion <=> Cobalt-sirohydrochlorin + 2 H+ (R05807, EC 4.99.1.3). Catalysed by sirohydrochlorin cobaltochelatase: sirB (L63ED372_01334).
Cob(II)yrinate a,c diamide => Adenosyl cobyrinate a,c diamide. 2 ATP + 2 Cob(II)yrinate a,c diamide + [Reduced NADPH---hemoprotein reductase] <=> 2 Triphosphate + 2 Adenosyl cobyrinate a,c diamide + [Oxidized NADPH---hemoprotein reductase] (R12184, EC 2.5.1.17). Catalysed by cob(I)alamin adenosyltransferase: yvqK (L63ED372_02985).
Adenosyl cobyrinate hexaamide => Adenosyl cobinamide. ATP + Adenosyl cobyrinate hexaamide + (R)-1-Aminopropan-2-ol <=> ADP + Orthophosphate + Adenosyl cobinamide (R07302, EC 6.3.1.10). Catalysed by adenosylcobinamide-phosphate synthase: cbiB (L63ED372_01872).
Adenosyl cobyrinate hexaamide => Adenosyl cobinamide phosphate. Adenosyl cobyrinate hexaamide + D-1-Aminopropan-2-ol O-phosphate + ATP <=> Adenosyl cobinamide phosphate + ADP + Orthophosphate (R06529, EC 6.3.1.10). Catalysed by adenosylcobinamide-phosphate synthase: cbiB.
Coproporphyrin III => Fe-coproporphyrin III. Fe-coproporphyrin III + 2 H+ <=> Coproporphyrin III + Fe2+ (R11329, EC 4.99.1.9). Catalysed by protoporphyrin/coproporphyrin ferrochelatase: hemH.
Cob(I)yrinate a,c diamide => Adenosyl cobyrinate a,c diamide. Cob(I)yrinate a,c diamide + ATP <=> Adenosyl cobyrinate a,c diamide + Triphosphate (R05220, EC 2.5.1.17). Catalysed by cob(I)alamin adenosyltransferase: yvqK.
Uroporphyrinogen I => Coproporphyrinogen I. Uroporphyrinogen I <=> Coproporphyrinogen I + 4 CO2 (R04972, EC 4.1.1.37). Catalysed by uroporphyrinogen decarboxylase: hemE_1, hemE_2.
Protoporphyrin => Magnesium protoporphyrin. ATP + Protoporphyrin + Magnesium cation + H2O <=> ADP + Orthophosphate + Magnesium protoporphyrin + 2 H+ (R03877, EC 6.6.1.1). Catalysed by magnesium chelatase subunit H: cobN (L63ED372_00656); magnesium chelatase subunit D: bchD (L63ED372_00669); magnesium chelatase subunit I: bchI (L63ED372_00670).
Magnesium protoporphyrin => Magnesium protoporphyrin monomethyl ester. S-Adenosyl-L-methionine + Magnesium protoporphyrin <=> S-Adenosyl-L-homocysteine + Magnesium protoporphyrin monomethyl ester (R04237, EC 2.1.1.11). Catalysed by magnesium-protoporphyrin O-methyltransferase: bchM (L63ED372_00654).
Magnesium protoporphyrin monomethyl ester => 13(1)-Hydroxy-magnesium-protoporphyrin IX 13-monomethyl ester. Magnesium protoporphyrin monomethyl ester + NADPH + H+ + Oxygen <=> 13(1)-Hydroxy-magnesium-protoporphyrin IX 13-monomethyl ester + NADP+ + H2O (R06265, EC 1.14.13.81). Catalysed by magnesium-protoporphyrin IX monomethyl ester (oxidative) cyclase: L63ED372_00649.
13(1)-Hydroxy-magnesium-protoporphyrin IX 13-monomethyl ester => 13(1)-Oxo-magnesium-protoporphyrin IX 13-monomethyl ester. 13(1)-Hydroxy-magnesium-protoporphyrin IX 13-monomethyl ester + NADPH + H+ + Oxygen <=> 13(1)-Oxo-magnesium-protoporphyrin IX 13-monomethyl ester + NADP+ + 2 H2O (R06266, EC 1.14.13.81). Catalysed by magnesium-protoporphyrin IX monomethyl ester (oxidative) cyclase: L63ED372_00649.
13(1)-Oxo-magnesium-protoporphyrin IX 13-monomethyl ester => Divinylprotochlorophyllide. 13(1)-Oxo-magnesium-protoporphyrin IX 13-monomethyl ester + NADPH + H+ + Oxygen <=> Divinylprotochlorophyllide + NADP+ + 2 H2O (R06267, EC 1.14.13.81). Catalysed by magnesium-protoporphyrin IX monomethyl ester (oxidative) cyclase: L63ED372_00649.
Chlorophyllide => Chlorophyll a. Chlorophyllide + Phytyl diphosphate <=> Chlorophyll a + Diphosphate (R06284, EC 2.5.1.62). Catalysed by chlorophyll/bacteriochlorophyll a synthase: cyoE (L63ED372_00662).
Chlorophyllide => 3-Vinylbacteriochlorophyllide a. Chlorophyllide + 2 Reduced ferredoxin + ATP + H2O + 2 H+ <=> 3-Vinylbacteriochlorophyllide a + 2 Oxidized ferredoxin + ADP + Orthophosphate (R09053, EC 1.3.7.15). Catalysed by 3,8-divinyl chlorophyllide a/chlorophyllide a reductase subunit X: nifH1 (L63ED372_00628); 3,8-divinyl chlorophyllide a/chlorophyllide a reductase subunit Y: bchN_1 (L63ED372_00629); 3,8-divinyl chlorophyllide a/chlorophyllide a reductase subunit Z: chlB (L63ED372_00630).
3-Vinylbacteriochlorophyllide a => 3-Hydroxyethylbacteriochlorophyllide a. 3-Vinylbacteriochlorophyllide a + H2O <=> 3-Hydroxyethylbacteriochlorophyllide a (R09054, EC 4.2.1.165). Catalysed by 3-vinyl bacteriochlorophyllide hydratase: L63ED372_00659.
3-Hydroxyethylbacteriochlorophyllide a => Bacteriochlorophyllide a. 3-Hydroxyethylbacteriochlorophyllide a + NAD+ <=> Bacteriochlorophyllide a + NADH + H+ (R09055, EC 1.1.1.396). Catalysed by bacteriochlorophyllide a dehydrogenase: yjjN (L63ED372_00627).
Bacteriochlorophyllide b => Geranylgeranyl bacteriochlorophyllide b. Bacteriochlorophyllide b + Geranylgeranyl diphosphate <=> Geranylgeranyl bacteriochlorophyllide b + Diphosphate (R11517, EC 2.5.1.133). Catalysed by chlorophyll/bacteriochlorophyll a synthase: cyoE.
Geranylgeranyl bacteriochlorophyllide b => Bacteriochlorophyll b. Geranylgeranyl bacteriochlorophyllide b + 3 NADPH + 3 H+ <=> Bacteriochlorophyll b + 3 NADP+ (R11518, EC 1.3.1.111). Catalysed by geranylgeranyl diphosphate/geranylgeranyl-bacteriochlorophyllide a reductase: L63ED372_00664.
Bacteriochlorophyllide a => Geranylgeranyl bacteriochlorophyllide a. Geranylgeranyl diphosphate + Bacteriochlorophyllide a <=> Geranylgeranyl bacteriochlorophyllide a + Diphosphate (R11514, EC 2.5.1.133). Catalysed by chlorophyll/bacteriochlorophyll a synthase: cyoE.
Geranylgeranyl bacteriochlorophyllide a => Bacteriochlorophyll a. Bacteriochlorophyll a + 3 NADP+ <=> Geranylgeranyl bacteriochlorophyllide a + 3 NADPH + 3 H+ (R11226, EC 1.3.1.111). Catalysed by geranylgeranyl diphosphate/geranylgeranyl-bacteriochlorophyllide a reductase: L63ED372_00664.
Chlorophyllide => 3-Hydroxyethylchlorophyllide a. Chlorophyllide + H2O <=> 3-Hydroxyethylchlorophyllide a (R09059, EC 4.2.1.165). Catalysed by 3-vinyl bacteriochlorophyllide hydratase: L63ED372_00659.
3-Hydroxyethylchlorophyllide a => 3-Hydroxyethylbacteriochlorophyllide a. 3-Hydroxyethylchlorophyllide a + 2 Reduced ferredoxin + ATP + H2O + 2 H+ <=> 3-Hydroxyethylbacteriochlorophyllide a + 2 Oxidized ferredoxin + ADP + Orthophosphate (R09060, EC 1.3.7.15). Catalysed by 3,8-divinyl chlorophyllide a/chlorophyllide a reductase subunit X: nifH1; 3,8-divinyl chlorophyllide a/chlorophyllide a reductase subunit Y: bchN_1; 3,8-divinyl chlorophyllide a/chlorophyllide a reductase subunit Z: chlB.
Chlorophyllide b => Chlorophyll b. Chlorophyllide b + Phytyl diphosphate <=> Chlorophyll b + Diphosphate (R09067, EC 2.5.1.62). Catalysed by chlorophyll/bacteriochlorophyll a synthase: cyoE.
Protochlorophyllide => Chlorophyllide. Chlorophyllide + Oxidized ferredoxin + 2 ADP + 2 Orthophosphate <=> Protochlorophyllide + Reduced ferredoxin + 2 ATP + 2 H2O (R06282, EC 1.3.7.7). Catalysed by light-independent protochlorophyllide reductase subunit L: chlL (L63ED372_00655); light-independent protochlorophyllide reductase subunit N: bchN_2 (L63ED372_00658); light-independent protochlorophyllide reductase subunit B: bchB (L63ED372_00657).
Heme => Heme O. Heme + H2O + trans,trans-Farnesyl diphosphate <=> Heme O + Diphosphate (R07411, EC 2.5.1.141). Catalysed by heme o synthase: ctaB (L63ED372_02421).
Heme O => Heme A. Heme O + H2O + 2 Acceptor <=> Heme A + 2 Reduced acceptor (R07412, EC 1.17.99.9). Catalysed by heme a synthase: ctaA (L63ED372_02422).
Cob(I)alamin => Cobamide coenzyme. ATP + Cob(I)alamin <=> Triphosphate + Cobamide coenzyme (R01492, EC 2.5.1.17). Catalysed by cob(I)alamin adenosyltransferase: yvqK.
Cobinamide => Adenosyl cobinamide. ATP + Cobinamide <=> Triphosphate + Adenosyl cobinamide (R07268, EC 2.5.1.17). Catalysed by cob(I)alamin adenosyltransferase: yvqK.

Modules complete in this genome
Heme biosynthesis, plants and bacteria, glutamate => heme (M00121)
